L-arginine biosynthesis in Paracoccus seriniphilus

Class: Amino-acid biosynthesis. Proteins placed by automatic annotation (unreviewed entries).

Sub-pathway: N(2)-acetyl-L-ornithine from L-glutamate
Step 1 of 4: amino-acid N-acetyltransferase (EC 2.3.1.1); glutamate N-acetyltransferase (EC 2.3.1.35). Genes: argJ (SAMN05444959_104102, A0A239PRL0)
  L-glutamate + acetyl-CoA = N-acetyl-L-glutamate + CoA + H(+) [RHEA:24292]
  N(2)-acetyl-L-ornithine + L-glutamate = N-acetyl-L-glutamate + L-ornithine [RHEA:15349]
Step 2 of 4: acetylglutamate kinase (EC 2.7.2.8). Genes: argB (SAMN05444959_11096, A0A239PZD1)
  N-acetyl-L-glutamate + ATP = N-acetyl-L-glutamyl 5-phosphate + ADP [RHEA:14629]
Step 3 of 4: N-acetyl-gamma-glutamyl-phosphate reductase (EC 1.2.1.38). Genes: argC (SAMN05444959_10134, A0A239PKZ4)
  N-acetyl-L-glutamate 5-semialdehyde + phosphate + NADP(+) = N-acetyl-L-glutamyl 5-phosphate + NADPH + H(+) [RHEA:21588]
Step 4 of 4: acetylornithine transaminase (EC 2.6.1.11). Genes: argD (SAMN05444959_10414, A0A239PRE4)
  N(2)-acetyl-L-ornithine + 2-oxoglutarate = N-acetyl-L-glutamate 5-semialdehyde + L-glutamate [RHEA:18049]

Sub-pathway: carbamoyl phosphate from bicarbonate
Step 1 of 1: carbamoyl-phosphate synthase (glutamine-hydrolyzing) (EC 6.3.5.5). Genes: carA (SAMN05444959_102411, A0A239PNK1)
  hydrogencarbonate + L-glutamine + 2 ATP + H2O = carbamoyl phosphate + L-glutamate + 2 ADP + phosphate + 2 H(+) [RHEA:18633]
  L-glutamine + H2O = L-glutamate + NH4(+) [RHEA:15889]
Step 1 of 1: carbamoyl-phosphate synthase (glutamine-hydrolyzing) (EC 6.3.5.5); carbamoyl-phosphate synthase (ammonia) (EC 6.3.4.16). Genes: carB (SAMN05444959_104314, A0A239PS75)
  hydrogencarbonate + L-glutamine + 2 ATP + H2O = carbamoyl phosphate + L-glutamate + 2 ADP + phosphate + 2 H(+) [RHEA:18633]
  hydrogencarbonate + NH4(+) + 2 ATP = carbamoyl phosphate + 2 ADP + phosphate + 2 H(+) [RHEA:18029]

Sub-pathway: L-arginine from L-ornithine and carbamoyl phosphate
Step 2 of 3: argininosuccinate synthase (EC 6.3.4.5). Genes: argG (SAMN05444959_10475, A0A239PRH5)
  L-citrulline + L-aspartate + ATP = 2-(N(omega)-L-arginino)succinate + AMP + diphosphate + H(+) [RHEA:10932]
Step 3 of 3: argininosuccinate lyase (EC 4.3.2.1). Genes: argH (SAMN05444959_104117, A0A239PSR3)
  2-(N(omega)-L-arginino)succinate = fumarate + L-arginine [RHEA:24020]
